A KEGG organism pathway
Organism: Paenibacillus sophorae (Prokaryotes > Bacteria > Bacilli > Paenibacillus)
Derived from the reference map by orthology, which does not show that the pathway is active here.

## Reaction sequence 1
1) Acetyl-CoA <=> Acetyl phosphate. Acetyl-CoA + Orthophosphate <=> CoA + Acetyl phosphate (R00230, EC 2.3.1.8). Catalysed by putative phosphotransacetylase: KP014_19430.
2) Acetyl phosphate <=> Acetate. ATP + Acetate <=> ADP + Acetyl phosphate (R00315, EC 2.7.2.1). Catalysed by acetate kinase: KP014_22085.

## Further reactions
* 2-Oxoglutarate + Taurine => L-Glutamate + Sulfoacetaldehyde. Taurine + 2-Oxoglutarate <=> Sulfoacetaldehyde + L-Glutamate (R01684, EC 2.6.1.55). Catalysed by taurine---2-oxoglutarate transaminase: KP014_14670.
* Taurine + Pyruvate <=> Sulfoacetaldehyde + L-Alanine (R05652, EC 2.6.1.77). Catalysed by taurine-pyruvate aminotransferase: KP014_01655.
* L-Alanine <=> Pyruvate. L-Alanine + NAD+ + H2O <=> Pyruvate + Ammonia + NADH + H+ (R00396, EC 1.4.1.1). Catalysed by alanine dehydrogenase: ald (KP014_04450), ald (KP014_09270).

This pathway is Taurine and hypotaurine metabolism - Paenibacillus sophorae.
KEGG pathway psop00430
Class: Metabolism > Metabolism of other amino acids

## Modules complete in this genome
* Phosphate acetyltransferase-acetate kinase pathway, acetyl-CoA => acetate (M00579)
